4-aminobenzoate biosynthesis

Organism: Calotropis gigantea
Source: CgiganteaCyc enzyme list, placed on PMN pathways by enzyme name (computationally predicted pathway/genome database)

Reactions in order:
1. chorismate + L-glutamine => 4-amino-4-deoxychorismate + L-glutamate (EC 2.6.1.85; PABASYN-RXN)
   enzyme: 4-amino-4-deoxychorismate synthase, encoded by CAL_G011023
2. 4-amino-4-deoxychorismate => H+ + 4-aminobenzoate + pyruvate (EC 4.1.3.38; ADCLY-RXN)
   enzyme: aminodeoxychorismate lyase, encoded by CAL_G006521, CAL_G001778, CAL_G001779, CAL_G011059

Genes (5): CAL_G011023, CAL_G006521, CAL_G001778, CAL_G001779, CAL_G011059

Identifier: PWY-6543
Synonyms: pABA biosynthesis I; plastidial PABA biosynthesis; PABA biosynthesis in plastids; p-aminobenzoate biosynthesis I
Pathway class: 4-Aminobenzoate Biosynthesis
Linked pathways: 4-aminobenzoate -> tetrahydrofolate biosynthesis I
Evidence in the reference record: experimental

Summary (from the reference record of this pathway):
4-Aminobenzoate is an important metabolic intermediate, leading to the biosynthesis of various products such as folates, ubiquinone (in eukaryotes), and various bacterial antibiotics (e.g.. candicidin). 4-Aminobenzoate is produced from chorismate in two steps. In the first step EC 2.6.1.85, aminodeoxychorismate synthase, synthesizes 4-amino-4-deoxychorismate from chorismate and L-glutamine. The enzyme is composed from two subunit, PabA and PabB (in some organisms they are fused together into a bifunctional protein). PabA functions as a glutaminase, but only when in complex with PabB. PabB is an aminodeoxychorismate synthase that utilizes chorismate, and the nacent ammonia derived from glutamine hydrolysis by PabA, as substrates. In the absence of PabA, PabB can utilize added ammonia (at a reduced rate) to aminate chorismate and produce 4-amino-4-deoxychorismate [PMID 1637823, 2251281]. In the second step EC 4.1.3.38, aminodeoxychorismate lyase (PabC), forms the final product. The reaction involves the elimination of pyruvate from 4-amino-4-deoxychorismate with concomitant aromatization of the cyclohexadiene ring. The enzyme is classified as an α,β-lyase of the fold-type IV family, and requires pyridoxal 5'-phosphate for activity [PMID 11011151].
